Cytoskeleton organisation
Aegilops tauschii, MapMan bin assignment (PLAZA 5.0)

Identifier: 20
Child terms with annotated genes: Cytoskeleton organisation > microtubular network (93); Cytoskeleton organisation > microfilament network (99); Cytoskeleton organisation > actin and tubulin folding (27); Cytoskeleton organisation > nuclear dynamics (14); Cytoskeleton organisation > plastid movement (11); Cytoskeleton organisation > cytoskeleton-plasma membrane-cell wall interface (2); Cytoskeleton organisation > endoplasmic reticulum-cytoskeleton-plasma membrane interface (21)

Cytoskeleton organisation > microtubular network (93):
- AET1Gv20134600
- AET1Gv20145100
- AET1Gv20249000
- AET1Gv20255900
- AET1Gv20263700
- AET1Gv20440500
- AET1Gv20459600
- AET1Gv20597900
- AET1Gv20606800
- AET1Gv20628200
- AET1Gv20680700
- AET1Gv20733500
- AET1Gv20819100
- AET2Gv20195100
- AET2Gv20366200
- AET2Gv20385700
- AET2Gv20407400
- AET2Gv20426500
- AET2Gv20471400
- AET2Gv20485700
- AET2Gv20623500
- AET2Gv20690900
- AET2Gv20733100
- AET2Gv20804300
- AET2Gv20874200
- AET2Gv20883300
- AET2Gv20894500
- AET2Gv21058700
- AET2Gv21075600
- AET2Gv21149000
- AET3Gv20005700
- AET3Gv20020300
- AET3Gv20383500
- AET3Gv20404400
- AET3Gv20453100
- AET3Gv20533400
- AET3Gv20554400
- AET3Gv20575000
- AET3Gv20659700
- AET3Gv20755700
- AET3Gv20849000
- AET4Gv20026500
- AET4Gv20233800
- AET4Gv20259400
- AET4Gv20310500
- AET4Gv20367100
- AET4Gv20383000
- AET4Gv20490500
- AET4Gv20521000
- AET4Gv20605600
- AET4Gv20662700
- AET4Gv20719800
- AET4Gv20839600
- AET4Gv20884500
- AET5Gv20106200
- AET5Gv20115100
- AET5Gv20175300
- AET5Gv20251000
- AET5Gv20282500
- AET5Gv20334000
- AET5Gv20399400
- AET5Gv20410300
- AET5Gv20431000
- AET5Gv20492900
- AET5Gv20537000
- AET5Gv20540500
- AET5Gv20551700
- AET5Gv20705100
- AET5Gv20917300
- AET5Gv20938600
- AET5Gv20962900
- AET5Gv21029000
- AET5Gv21119700
- AET6Gv20010900
- AET6Gv20153200
- AET6Gv20456000
- AET6Gv20479700
- AET6Gv20624000
- AET6Gv20823000
- AET6Gv20930300
- AET7Gv20206500
- AET7Gv20362000
- AET7Gv20381900
- AET7Gv20435800
- AET7Gv20454900
- AET7Gv20676200
- AET7Gv20702900
- AET7Gv20786500
- AET7Gv20908200
- AET7Gv20926000
- AET7Gv21135600
- AET7Gv21136900
- AET7Gv21142400

Cytoskeleton organisation > microfilament network (99):
- AET2Gv20071700
- AET2Gv20150100
- AET2Gv20214000
- AET1Gv20476700
- AET1Gv20821800
- AET6Gv20548700
- AET1Gv20417900
- AET1Gv20661200
- AET7Gv21203800
- AET6Gv20560500
- AET5Gv20146800
- AET5Gv20412300
- AET3Gv20664500
- AET7Gv20271000
- AET3Gv20237400
- AET4Gv20112100
- AET5Gv20404600
- AET6Gv20350500
- AET2Gv20295200
- AET1Gv20321300
- AET7Gv21270000
- AET3Gv21221800
- AET5Gv20709500
- AET1Gv20138500
- AET3Gv20827500
- AET4Gv20553300
- AET6Gv20880100
- AET4Gv20210700
- AET3Gv20755100
- AET4Gv20496700
- AET2Gv20431500
- AET6Gv20713500
- AET1Gv20694000
- AET5Gv20962200
- AET5Gv21028900
- AET1Gv20029400
- AET4Gv20082400
- AET6Gv20828600
- AET6Gv20513300
- AET1Gv20045200
- AET4Gv20738700
- AET4Gv20104200
- AET2Gv20386400
- AET4Gv20574800
- AET3Gv20606100
- AET4Gv20412000
- AET1Gv20083800
- AET1Gv20345900
- AET4Gv20258600
- AET3Gv20322400
- AET3Gv20437400
- AET1Gv20455100
- AET5Gv20001000
- AET2Gv20244900
- AET5Gv20830000
- AET5Gv21150100
- AET3Gv20207900
- AET5Gv21191500
- AET2Gv20910900
- AET1Gv20462800
- AET3Gv20701500
- AET3Gv20552400
- AET5Gv20160400
- AET3Gv20842500
- AET5Gv21237400
- AET3Gv20527200
- AET4Gv20640000
- AET5Gv21107600
- AET6Gv20771400
- AET7Gv20775700
- AET3Gv20724900
- AET6Gv20954700
- AET2Gv20525500
- AET5Gv20339500
- AET7Gv20483800
- AET2Gv20456800
- AET3Gv21256400
- AET6Gv20956100
- AET7Gv20560300
- AET4Gv20682500
- AET2Gv20871600
- AET1Gv20257200
- AET4Gv20382300
- AET3Gv20579100
- AET7Gv20658600
- AET3Gv20885800
- AET5Gv21108300
- AET1Gv20720600
- AET5Gv20417800
- AET1Gv20191000
- AET1Gv20279800
- AET1Gv20344400
- AET7Gv20850700
- AET2Gv20959800
- AET3Gv21138000
- AET1Gv20866900
- AET2Gv20124800
- AET5Gv21108200
- AET7Gv21185900

Cytoskeleton organisation > actin and tubulin folding (27):
AET1Gv20034000, AET1Gv20419000, AET1Gv20464900, AET1Gv20524000, AET1Gv20539800, AET1Gv20999700, AET2Gv20558700, AET2Gv21010800, AET2Gv21300000, AET3Gv20272800, AET4Gv20355900, AET4Gv20624300, AET4Gv20748000, AET5Gv20040700, AET5Gv20099000, AET5Gv20239100, AET5Gv20789500, AET5Gv20884500, AET6Gv20343300, AET6Gv20948700, AET6Gv20968000, AET7Gv20103500, AET7Gv20143000, AET7Gv20427400, AET7Gv20542300,
AET7Gv20832200, AET7Gv20904100

Cytoskeleton organisation > nuclear dynamics (14):
AET2Gv20749600, AET3Gv20360200, AET6Gv20371400, AET2Gv21105600, AET3Gv20861200, AET3Gv20417000, AET5Gv20604400, AET3Gv20712400, AET6Gv20697500, AET7Gv20099400, AET5Gv20077100, AET7Gv20589100, AET1Gv20222600, AET1Gv20197900

Cytoskeleton organisation > plastid movement (11):
AET4Gv20829600, AET1Gv20987200, AET1Gv20606000, AET2Gv20345800, AET1Gv20517500, AET3Gv20632500, AET3Gv20605800, AET4Gv20647300, AET7Gv20454900, AET5Gv20823800, AET3Gv20361400

Cytoskeleton organisation > cytoskeleton-plasma membrane-cell wall interface (2):
AET2Gv20073000, AET4Gv20645500

Cytoskeleton organisation > endoplasmic reticulum-cytoskeleton-plasma membrane interface (21):
- AET2Gv20106200
- AET6Gv20621200
- AET3Gv21206800
- AET1Gv21035000
- AET3Gv21260500
- AET2Gv20827400
- AET6Gv20642900
- AET2Gv20043100
- AET1Gv20428300
- AET7Gv21304300
- AET7Gv20001800
- AET1Gv20006700
- AET3Gv21044200
- AET5Gv21236100
- AET7Gv20753000
- AET2Gv20912600
- AET2Gv20244900
- AET7Gv21302800
- AET6Gv20631300
- AET7Gv20752100
- AET7Gv21257700
